# RNA biosynthesis > organelle machinery > RNA polymerase activities > plastid-encoded RNA polymerase (PEP) complex

Organism: Solanum lycopersicum
Source: MapMan bin assignment (MapMan store resource 539)

RNA biosynthesis > organelle machinery > RNA polymerase activities > plastid-encoded RNA polymerase (PEP) complex > core components (11):
Solyc00g500157 Solyc09g050062 Solyc00g500205 Solyc00g500290 Solyc00g500319 Solyc00g500052 Solyc00g500135 rpoB rpoA rpoC2 rpoC1

RNA biosynthesis > organelle machinery > RNA polymerase activities > plastid-encoded RNA polymerase (PEP) complex > essential co-factor components (14):
- CIP5 (CONSTANS interacting protein 5)
- CITRX (thioredoxin)
- FESOD (iron superoxide dismutase)
- LOC101055518 (Hop-interacting protein THI030)
- LOC101055537 (Hop-interacting protein THI138)
- LOC101246046 (uncharacterized LOC101246046)
- LOC101248277 (superoxide dismutase [Fe], chloroplastic)
- LOC101249346 (PLASTID TRANSCRIPTIONALLY ACTIVE protein 6, chloroplastic)
- LOC101252349 (protein PLASTID TRANSCRIPTIONALLY ACTIVE 14)
- LOC101256231 (superoxide dismutase [Fe] 3, chloroplastic)
- LOC101259968 (fructokinase-like 1, chloroplastic)
- LOC101262199 (pentatricopeptide repeat-containing protein At1g74850, chloroplastic)
- LOC101262600 (protein PLASTID TRANSCRIPTIONALLY ACTIVE 7)
- LOC101263810 (fructokinase-like 2, chloroplastic)

RNA biosynthesis > organelle machinery > RNA polymerase activities > plastid-encoded RNA polymerase (PEP) complex > regulatory co-factor components (9):
- LOC101246360 (uncharacterized LOC101246360)
- LOC101253926 (protein OSB2, chloroplastic)
- LOC101260218 (uncharacterized LOC101260218)
- LOC101263249 (protein disulfide isomerase pTAC5, chloroplastic)
- Solyc03g081300
- Solyc06g005710
- Solyc08g076020
- Solyc09g011830
- Solyc09g056160

RNA biosynthesis > organelle machinery > RNA polymerase activities > plastid-encoded RNA polymerase (PEP) complex > PEP assembly/activity regulation (5):
- LOC104647252 (protein PLASTID REDOX INSENSITIVE 2, chloroplastic-like)
- LOC101264624 (protein PLASTID REDOX INSENSITIVE 2, chloroplastic)
- Solyc02g079730
- Solyc02g092310
- LOC101267802 (thioredoxin-like fold domain-containing protein MRL7L, chloroplastic)

Identifier: 15.6.1.2
Parent bin: RNA biosynthesis > organelle machinery > RNA polymerase activities
Child terms with annotated genes: RNA biosynthesis > organelle machinery > RNA polymerase activities > plastid-encoded RNA polymerase (PEP) complex > core components (11); RNA biosynthesis > organelle machinery > RNA polymerase activities > plastid-encoded RNA polymerase (PEP) complex > essential co-factor components (14); RNA biosynthesis > organelle machinery > RNA polymerase activities > plastid-encoded RNA polymerase (PEP) complex > regulatory co-factor components (9); RNA biosynthesis > organelle machinery > RNA polymerase activities > plastid-encoded RNA polymerase (PEP) complex > PEP assembly/activity regulation (5)
